A KEGG organism pathway
Organism: Gimesia panareensis (Prokaryotes > Bacteria > Planctomycetota > Gimesia)
Genes are placed on KEGG's reference pathway by orthology. The organism may not use every step.

Genes
- rpoA_1 (Pan110_41400): DNA-directed RNA polymerase subunit alpha [K03040; EC 2.7.7.6]
- rpoA_2 (Pan110_54940): DNA-directed RNA polymerase subunit alpha [K03040; EC 2.7.7.6]
- rpoA_3 (Pan110_56830): DNA-directed RNA polymerase subunit alpha [K03040; EC 2.7.7.6]
- rpoB (Pan110_57110): DNA-directed RNA polymerase subunit beta [K03043; EC 2.7.7.6]
- rpoC (Pan110_57100): DNA-directed RNA polymerase subunit beta' [K03046; EC 2.7.7.6]
- rpoZ (Pan110_20250): DNA-directed RNA polymerase subunit omega [K03060; EC 2.7.7.6]

Name of this pathway: RNA polymerase - Gimesia panareensis
KEGG pathway gpn03020
Class: Genetic Information Processing > Transcription
